Peptidoglycan biosynthesis in Halomonas heilongjiangensis

Class: Cell wall biogenesis. Proteins placed by automatic annotation (unreviewed entries).

Member: D-alanine--D-alanine ligase (EC 6.3.2.4). Genes: ddl (C1H66_13750, A0A2N7TKM6)
  2 D-alanine + ATP = D-alanyl-D-alanine + ADP + phosphate + H(+) [RHEA:11224]
Member: UDP-N-acetylmuramate dehydrogenase (EC 1.3.1.98). Genes: murB (C1H66_13635, A0A2N7TKL2)
  UDP-N-acetyl-alpha-D-muramate + NADP(+) = UDP-N-acetyl-3-O-(1-carboxyvinyl)-alpha-D-glucosamine + NADPH + H(+) [RHEA:12248]
Member: glutamate racemase (EC 5.1.1.3). Genes: murI (C1H66_08895, A0A2N7TP37)
  L-glutamate = D-glutamate [RHEA:12813]
Member: UDP-N-acetylmuramoyl-L-alanine--D-glutamate ligase (EC 6.3.2.9). Genes: murD (C1H66_13770, A0A2N7TKL1)
  UDP-N-acetyl-alpha-D-muramoyl-L-alanine + D-glutamate + ATP = UDP-N-acetyl-alpha-D-muramoyl-L-alanyl-D-glutamate + ADP + phosphate + H(+) [RHEA:16429]
Member: UDP-N-acetylglucosamine 1-carboxyvinyltransferase (EC 2.5.1.7). Genes: murA (C1H66_13900, A0A2N7TKM5)
  phosphoenolpyruvate + UDP-N-acetyl-alpha-D-glucosamine = UDP-N-acetyl-3-O-(1-carboxyvinyl)-alpha-D-glucosamine + phosphate [RHEA:18681]
Member: UDP-N-acetylmuramate--L-alanine ligase (EC 6.3.2.8). Genes: murC (C1H66_13755, A0A2N7TKQ9)
  UDP-N-acetyl-alpha-D-muramate + L-alanine + ATP = UDP-N-acetyl-alpha-D-muramoyl-L-alanine + ADP + phosphate + H(+) [RHEA:23372]
Member: UDP-N-acetylmuramoyl-L-alanyl-D-glutamate--2,6-diaminopimelate ligase (EC 6.3.2.13). Genes: murE (C1H66_13785, A0A2N7TKL6)
  UDP-N-acetyl-alpha-D-muramoyl-L-alanyl-D-glutamate + meso-2,6-diaminopimelate + ATP = UDP-N-acetyl-alpha-D-muramoyl-L-alanyl-gamma-D-glutamyl-meso-2,6-diaminopimelate + ADP + phosphate + H(+) [RHEA:23676]
Member: peptidoglycan glycosyltransferase (EC 2.4.99.28). Genes: mtgA (C1H66_15565, A0A2N7TJM5), mrdB (C1H66_14115, A0A2N7TKC2), ftsW (C1H66_13765, A0A2N7TKJ5), C1H66_06140 (A0A2N7TQS6)
  [GlcNAc-(1->4)-Mur2Ac(oyl-L-Ala-gamma-D-Glu-L-Lys-D-Ala-D-Ala)](n)-di-trans,octa-cis-undecaprenyl diphosphate + beta-D-GlcNAc-(1->4)-Mur2Ac(oyl-L-Ala-gamma-D-Glu-L-Lys-D-Ala-D-Ala)-di-trans,octa-cis-undecaprenyl diphosphate = [GlcNAc-(1->4)-Mur2Ac(oyl-L-Ala-gamma-D-Glu-L-Lys-D-Ala-D-Ala)](n+1)-di-trans,octa-cis-undecaprenyl diphosphate + di-trans,octa-cis-undecaprenyl diphosphate + H(+) [RHEA:23708]
Member: UDP-N-acetylmuramoyl-tripeptide--D-alanyl-D-alanine ligase (EC 6.3.2.10). Genes: murF (C1H66_13780, A0A2N7TKK9)
  D-alanyl-D-alanine + UDP-N-acetyl-alpha-D-muramoyl-L-alanyl-gamma-D-glutamyl-meso-2,6-diaminopimelate + ATP = UDP-N-acetyl-alpha-D-muramoyl-L-alanyl-gamma-D-glutamyl-meso-2,6-diaminopimeloyl-D-alanyl-D-alanine + ADP + phosphate + H(+) [RHEA:28374]
Member: phospho-N-acetylmuramoyl-pentapeptide-transferase (EC 2.7.8.13). Genes: mraY (C1H66_13775, A0A2N7TKK8)
  UDP-N-acetyl-alpha-D-muramoyl-L-alanyl-gamma-D-glutamyl-meso-2,6-diaminopimeloyl-D-alanyl-D-alanine + di-trans,octa-cis-undecaprenyl phosphate = di-trans,octa-cis-undecaprenyl diphospho-N-acetyl-alpha-D-muramoyl-L-alanyl-D-glutamyl-meso-2,6-diaminopimeloyl-D-alanyl-D-alanine + UMP [RHEA:28386]
Member: undecaprenyldiphospho-muramoylpentapeptide beta-N-acetylglucosaminyltransferase (EC 2.4.1.227). Genes: murG (C1H66_13760, A0A2N7TKS2)
  di-trans,octa-cis-undecaprenyl diphospho-N-acetyl-alpha-D-muramoyl-L-alanyl-D-glutamyl-meso-2,6-diaminopimeloyl-D-alanyl-D-alanine + UDP-N-acetyl-alpha-D-glucosamine = di-trans,octa-cis-undecaprenyl diphospho-[N-acetyl-alpha-D-glucosaminyl-(1->4)]-N-acetyl-alpha-D-muramoyl-L-alanyl-D-glutamyl-meso-2,6-diaminopimeloyl-D-alanyl-D-alanine + UDP + H(+) [RHEA:31227]
Other members. Genes: C1H66_21100 (A0A2N7TG54), mrdA (C1H66_14120, A0A2N7TKB4), ftsI (C1H66_13790, A0A2N7TKK7), C1H66_11270 (A0A2N7TMD8), C1H66_10670 (A0A2N7TMN4), C1H66_09815 (A0A2N7TNF5), C1H66_06805 (A0A2N7TQC6), mviN (C1H66_04455, A0A2N7TS11), C1H66_01210 (A0A2N7TUN5), C1H66_01220 (A0A2N7TUN7)
